Clusters of the STRING functional association network
Organism: Helianthus annuus

Alpha DNA polymerase:primase complex: DPOLA, A0A251SXZ3, A0A251TV45, POLA2, A0A251UQJ3
Mixed, incl. Proliferating cell nuclear antigen, PCNA, conserved site, and Checkpoint protein Rad17/Rad24: A0A251S9J9, A0A251TML7, PCNA2, EMB161, PCNA, A0A251VPL4
DNA replication factor C complex, and Ctf18 RFC-like complex: RFC3, A0A251RWA3, A0A251S177, A0A251S188, RFC1, STI, ATRAD17, A0A251SD85, RFC5, A0A251SPT3, A0A251T2W6, A0A251T7C7, A0A251T7W9, RFC2, CTF18, A0A251TT72, A0A251TWL0, A0A251TZK4, A0A251U216, A0A251UC06, RFC2-2, A0A251V1R0, ATRAD9, A0A251V991
DNA polymerase III, clamp loader complex, gamma/delta/delta subunit, C-terminal, and Checkpoint clamp complex: RFC3, A0A251RWA3, A0A251S177, RFC1, ATRAD17, RFC5, RFC2, A0A251TT72, RFC2-2, ATRAD9
Replication factor C, C-terminal, and DNA polymerase III, clamp loader complex, gamma/delta/delta subunit, C-terminal: RFC3, RFC1, RFC5, RFC2, RFC2-2
Ctf18 RFC-like complex, and DNA polymerase III complex: A0A251S188, STI, A0A251SPT3, A0A251T2W6, A0A251T7W9, CTF18, A0A251TWL0, A0A251TZK4, A0A251U216, A0A251UC06, A0A251V1R0
Ctf18 RFC-like complex, and DNA polymerase III complex: STI, A0A251T2W6, CTF18, A0A251TWL0, A0A251U216
impB/mucB/samB family C-terminal domain, and Zeta DNA polymerase complex: REV1, A0A251RXX1, A0A251S6P1, POLH, REV7
DNA replication initiation, and Origin recognition complex: ORC4, A0A251RPQ8, SLD5, MCMBP, CDC6, PSF2, A0A251RXW4, A0A251S1T2, PSF1, ATCDT1B, A0A251S5M2, A0A251S9D4, A0A251SB55, ORC3, A0A251SF17, A0A251SH73, A0A251SL19, A0A251SMV7, MCM4, MCM8, A0A251ST95, A0A251SVJ2, A0A251SVM0, ORC6, A0A251T6Q3, PDE149, ATCDT1A, A0A251TGA6, CDC45, SLD5-2, MCM10, MCM7, MCM7-2, A0A251TSA8, PSF3, A0A251U1Q4, A0A251U1U8, A0A251U2C8, A0A251U396, ETG1, A0A251U8C5, MCM6, ORC1B, MCM7-3, MCM2, MCM5, ORC2, ORC5, MCM31, MCM4-2, MCM9, A0A251V622, A0A251V7Y5, A0A251VDI0, A0A251VNX2
DNA replication initiation, and Origin recognition complex: ORC4, A0A251RPQ8, SLD5, CDC6, PSF2, A0A251RXW4, A0A251S1T2, PSF1, ATCDT1B, A0A251S5M2, A0A251S9D4, ORC3, A0A251SF17, A0A251SH73, A0A251SL19, A0A251SMV7, MCM4, MCM8, A0A251ST95, A0A251SVJ2, A0A251SVM0, ORC6, A0A251T6Q3, PDE149, ATCDT1A, A0A251TGA6, CDC45, SLD5-2, MCM10, MCM7, MCM7-2, A0A251TSA8, PSF3, A0A251U1Q4, A0A251U1U8, A0A251U2C8, A0A251U396, A0A251U8C5, MCM6, ORC1B, MCM7-3, MCM2, MCM5, ORC2, ORC5, MCM31, MCM4-2, MCM9, A0A251V7Y5, A0A251VNX2
DNA replication initiation, and Origin recognition complex: ORC4, A0A251RPQ8, CDC6, A0A251RXW4, A0A251S1T2, ATCDT1B, A0A251S9D4, ORC3, A0A251SF17, A0A251SH73, A0A251SMV7, MCM4, MCM8, A0A251ST95, A0A251SVJ2, A0A251SVM0, ORC6, PDE149, ATCDT1A, A0A251TGA6, CDC45, MCM10, MCM7, MCM7-2, A0A251TSA8, A0A251U1U8, A0A251U2C8, A0A251U8C5, MCM6, ORC1B, MCM7-3, MCM2, MCM5, ORC2, ORC5, MCM31, MCM4-2, MCM9, A0A251V7Y5
DNA replication initiation, and DNA replication factor Cdt1: ORC4, A0A251RPQ8, CDC6, A0A251RXW4, A0A251S1T2, ATCDT1B, A0A251S9D4, ORC3, A0A251SH73, A0A251SMV7, MCM4, MCM8, A0A251ST95, A0A251SVM0, ORC6, ATCDT1A, A0A251TGA6, CDC45, MCM10, MCM7, MCM7-2, A0A251TSA8, A0A251U8C5, MCM6, ORC1B, MCM7-3, MCM2, MCM5, ORC2, ORC5, MCM31, MCM4-2, MCM9, A0A251V7Y5
Mini-chromosome maintenance protein, and DNA replication preinitiation complex assembly: A0A251RPQ8, CDC6, A0A251RXW4, A0A251S9D4, A0A251SH73, MCM4, MCM8, A0A251ST95, A0A251SVM0, ATCDT1A, CDC45, MCM10, MCM7, MCM7-2, A0A251TSA8, MCM6, MCM7-3, MCM2, MCM5, MCM31, MCM4-2, MCM9, A0A251V7Y5
Mini-chromosome maintenance protein, and DNA replication preinitiation complex assembly: A0A251RPQ8, A0A251RXW4, A0A251ST95, A0A251SVM0, ATCDT1A, CDC45, MCM10, MCM7-2, MCM6, MCM7-3, MCM4-2, MCM9, A0A251V7Y5
MCM domain: A0A251ST95, MCM7-2, MCM6, MCM4-2, MCM9
Mini-chromosome maintenance protein, and CDC45 family: A0A251RXW4, CDC45, MCM10, MCM7-3, A0A251V7Y5
MCM, AAA-lid domain, and CDC45 family: CDC6, A0A251S9D4, A0A251SH73, MCM4, MCM8, MCM7, A0A251TSA8, MCM2, MCM5, MCM31
MCM OB domain: MCM4, MCM8, MCM2, MCM5, MCM31
Origin recognition complex, and Cell division protein Cdc6/18: ORC4, A0A251S1T2, ATCDT1B, ORC3, A0A251SMV7, ORC6, A0A251TGA6, A0A251U8C5, ORC1B, ORC2, ORC5
Origin recognition complex: ORC4, ORC3, ORC1B, ORC2, ORC5
GINS complex: SLD5, PSF2, PSF1, A0A251SL19, A0A251T6Q3, SLD5-2, PSF3, A0A251U1Q4, A0A251U396, A0A251VNX2
GINS complex: A0A251SL19, A0A251T6Q3, SLD5-2, A0A251U1Q4, A0A251VNX2
GINS complex protein: SLD5, PSF2, PSF1, PSF3, A0A251U396
Cytosolic large ribosomal subunit: A0A251RVW8, RL15, RS27A, A0A251S227, A0A251S2J9, A0A251S305, A0A251S536, A0A251SBH8, A0A251SCZ4, GBLP, A0A251SGS3, A0A251SKC6, RL10, RL24-2, A0A251SUV7, A0A251SZA8, A0A251T429, RL9, A0A251TGC1, A0A251TJA5, A0A251TRF1, A0A251TSC4, A0A251TSL2, A0A251TU19, A0A251TVD9, A0A251U1M9, A0A251U3Q1, RL23A-2, A0A251U5M6, RL10-2, A0A251U8P3, RL23A-3, A0A251UGK2, A0A251UHM5, A0A251UNF7, A0A251UP06, A0A251UPI3, A0A251UQ64, A0A251USQ9, A0A251UVN5, A0A251UXS7, A0A251UYD9, A0A251UZG1, RL11, A0A251V723, A0A251V790, RL30, A0A251VBD3, A0A251VJM2, A0A251VK60, A0A251VPM3, A0A251VQV8, A0A251VSE2, A0A251VTL1, A0A251VTM3
Homologous DNA Pairing and Strand Exchange, and Homologous recombination: A0A251RKV1, A0A251RRJ0, A0A251RUP2, ATRAD54, A0A251RYX4, A0A251S043, A0A251S108, NBS1, RAD51C, A0A251S4H1, A0A251S539, A0A251S6W7, ATRAD51B, A0A251SGE1, A0A251SHN0, A0A251SIJ1, A0A251SJ24, A0A251SJM8, A0A251SZ81, A0A251SZF8, A0A251T3I5, ATBARD1, A0A251T5T8, ATRAD51D, A0A251TIU5, A0A251TLA1, A0A251TLC3, A0A251TR05, A0A251TR67, A0A251U073, A0A251UFM2, A0A251UGD7, A0A251UK31, A0A251UKP7, A0A251UM13, ATRAD3, XRCC3, XRCC2, A0A251UZM9, ATSGS1, RecQl3, DMC1, MRE11, A0A251V963, A0A251VA61, A0A251VD92, A0A251VET8, A0A251VFK5, A0A251VIV8, RAD50, A0A251VNM7, TOP3A, A0A251VQE8
Mixed, incl. Homologous DNA Pairing and Strand Exchange, and Sensing of DNA Double Strand Breaks: A0A251RKV1, A0A251RRJ0, A0A251RUP2, A0A251S043, A0A251S108, NBS1, RAD51C, A0A251S4H1, A0A251S539, A0A251S6W7, ATRAD51B, A0A251SGE1, A0A251SIJ1, A0A251SJ24, A0A251SJM8, A0A251SZ81, A0A251SZF8, A0A251T3I5, ATBARD1, A0A251T5T8, ATRAD51D, A0A251TIU5, A0A251TLA1, A0A251TLC3, A0A251TR05, A0A251TR67, A0A251U073, A0A251UFM2, A0A251UGD7, A0A251UK31, A0A251UKP7, ATRAD3, XRCC3, XRCC2, A0A251UZM9, ATSGS1, RecQl3, DMC1, MRE11, A0A251VA61, A0A251VD92, A0A251VET8, A0A251VFK5, A0A251VIV8, RAD50, A0A251VNM7, TOP3A, A0A251VQE8
Homologous DNA Pairing and Strand Exchange, and Sensing of DNA Double Strand Breaks: A0A251RKV1, A0A251RRJ0, A0A251RUP2, A0A251S043, NBS1, RAD51C, A0A251S4H1, A0A251S6W7, ATRAD51B, A0A251SGE1, A0A251SIJ1, A0A251SJ24, A0A251SJM8, A0A251SZ81, A0A251SZF8, A0A251T3I5, ATBARD1, A0A251T5T8, ATRAD51D, A0A251TIU5, A0A251TLC3, A0A251TR05, A0A251TR67, A0A251U073, A0A251UFM2, A0A251UK31, ATRAD3, XRCC3, XRCC2, A0A251UZM9, ATSGS1, RecQl3, DMC1, MRE11, A0A251VA61, A0A251VD92, A0A251VET8, A0A251VFK5, A0A251VIV8, RAD50, A0A251VNM7, TOP3A, A0A251VQE8
Homologous DNA Pairing and Strand Exchange, and Sensing of DNA Double Strand Breaks: A0A251RKV1, A0A251RRJ0, A0A251RUP2, A0A251S043, NBS1, RAD51C, A0A251S4H1, ATRAD51B, A0A251SGE1, A0A251SIJ1, A0A251SJ24, A0A251SZ81, A0A251SZF8, A0A251T3I5, ATBARD1, ATRAD51D, A0A251TIU5, A0A251TLC3, A0A251TR05, A0A251TR67, A0A251U073, ATRAD3, XRCC3, XRCC2, A0A251UZM9, RecQl3, DMC1, MRE11, A0A251VA61, A0A251VD92, A0A251VFK5, A0A251VIV8, RAD50, A0A251VNM7, TOP3A, A0A251VQE8
Mixed, incl. DNA recombination and repair protein Rad51-like, C-terminal, and Sensing of DNA Double Strand Breaks: A0A251RUP2, NBS1, RAD51C, A0A251S4H1, ATRAD51B, A0A251SIJ1, A0A251SJ24, A0A251SZ81, A0A251SZF8, ATBARD1, ATRAD51D, A0A251TIU5, A0A251TLC3, A0A251TR67, A0A251U073, ATRAD3, XRCC3, XRCC2, A0A251UZM9, RecQl3, DMC1, MRE11, A0A251VA61, A0A251VD92, A0A251VFK5, RAD50, A0A251VNM7, A0A251VQE8
Mixed, incl. DNA recombination and repair protein Rad51-like, C-terminal, and Sensing of DNA Double Strand Breaks: NBS1, RAD51C, ATRAD51B, A0A251SIJ1, A0A251SJ24, A0A251SZ81, ATBARD1, ATRAD51D, A0A251TIU5, A0A251TR67, A0A251U073, ATRAD3, XRCC3, XRCC2, A0A251UZM9, RecQl3, DMC1, MRE11, A0A251VA61, A0A251VD92, A0A251VFK5, RAD50
Mixed, incl. Sensing of DNA Double Strand Breaks, and PHD-like zinc-binding domain: NBS1, A0A251SIJ1, A0A251SJ24, A0A251SZ81, ATBARD1, A0A251TIU5, A0A251TR67, A0A251U073, ATRAD3, A0A251UZM9, RecQl3, DMC1, MRE11, A0A251VA61, A0A251VD92, A0A251VFK5, RAD50
Sensing of DNA Double Strand Breaks, and PHD-like zinc-binding domain: NBS1, A0A251SIJ1, A0A251SJ24, A0A251SZ81, ATBARD1, A0A251TIU5, ATRAD3, MRE11, A0A251VD92, A0A251VFK5, RAD50
Cytosolic large ribosomal subunit: RL15, RS27A, A0A251S227, A0A251S2J9, A0A251S305, A0A251SBH8, GBLP, A0A251SGS3, A0A251SKC6, RL10, RL24-2, A0A251SUV7, A0A251SZA8, A0A251T429, RL9, A0A251TRF1, A0A251TVD9, RL23A-3, A0A251UHM5, A0A251UNF7, A0A251UP06, A0A251UQ64, A0A251USQ9, A0A251UYD9, A0A251UZG1, A0A251V790, RL30, A0A251VJM2, A0A251VPM3, A0A251VQV8
Mre11 complex, and Serine/threonine-protein kinase ATM, plant: NBS1, ATBARD1, MRE11, A0A251VD92, RAD50
Mixed, incl. Serine/threonine-protein kinase ATM, plant, and PHD-like zinc-binding domain: A0A251SJ24, A0A251SZ81, A0A251TIU5, ATRAD3, A0A251VFK5
DNA recombinase mediator complex: RAD51C, ATRAD51B, ATRAD51D, XRCC3, XRCC2
Cytosolic large ribosomal subunit: RL15, RS27A, A0A251S227, A0A251S2J9, A0A251S305, A0A251SBH8, A0A251SGS3, A0A251SKC6, RL10, A0A251SUV7, A0A251SZA8, A0A251T429, A0A251TRF1, A0A251TVD9, RL23A-3, A0A251UHM5, A0A251UNF7, A0A251UQ64, A0A251USQ9, A0A251UYD9, A0A251UZG1, A0A251V790, RL30, A0A251VJM2, A0A251VPM3
DNA topoisomerase, type IA, domain 2, and RecQ mediated genome instability protein 1, N-terminal: A0A251RKV1, A0A251S043, A0A251SGE1, A0A251TR05, TOP3A
Mismatched DNA binding: MSH6, A0A251SHR3, PMS1, A0A251TJZ0, MSH7, ATMLH1, A0A251UE55, MSH1, A0A251ULA8, MSH3, MSH2, A0A251V133, A0A251V856, A0A251V8B0, ATMSH5, A0A251VQK1, A0A251VTK4
Mixed, incl. Zinc-binding ribosomal protein, and Ribosomal protein L18e/L15P: RL15, RS27A, A0A251S227, A0A251S2J9, A0A251SGS3, A0A251SKC6, A0A251SUV7, A0A251SZA8, A0A251T429, A0A251TRF1, A0A251TVD9, A0A251UHM5, A0A251UNF7, A0A251UQ64, A0A251USQ9, A0A251UYD9, A0A251UZG1, A0A251V790, RL30, A0A251VPM3
